Organism: Janibacter hoylei PVAS-1. Proteins placed by automatic annotation (unreviewed entries).

Sub-pathway: cob(II)yrinate a,c-diamide from precorrin-2 (aerobic route)
Step 9 of 10: hydrogenobyrinic acid a,c-diamide synthase (glutamine-hydrolyzing) (EC 6.3.5.9). Genes: cobB (CWN80_02375, A0A444B9D6)
  hydrogenobyrinate + 2 L-glutamine + 2 ATP + 2 H2O = hydrogenobyrinate a,c-diamide + 2 L-glutamate + 2 ADP + 2 phosphate + 2 H(+) [RHEA:12544]

Sub-pathway: adenosylcobalamin from cob(II)yrinate a,c-diamide
Step 2 of 7: corrinoid adenosyltransferase (EC 2.5.1.17). Genes: CWN80_05090 (K1DYK5)
  2 cob(II)yrinate a,c diamide + reduced [electron-transfer flavoprotein] + 2 ATP = 2 adenosylcob(III)yrinate a,c-diamide + 2 triphosphate + oxidized [electron-transfer flavoprotein] + 3 H(+) [RHEA:11528]
  2 cob(II)alamin + reduced [electron-transfer flavoprotein] + 2 ATP = 2 adenosylcob(III)alamin + 2 triphosphate + oxidized [electron-transfer flavoprotein] + 3 H(+) [RHEA:28671]
Step 5 of 7: adenosylcobinamide-phosphate guanylyltransferase (EC 2.7.7.62); adenosylcobinamide kinase (EC 2.7.1.156). Genes: CWN80_02360 (A0A444B9Z0)
  adenosylcob(III)inamide phosphate + GTP + H(+) = adenosylcob(III)inamide-GDP + diphosphate [RHEA:22712]
  adenosylcob(III)inamide + ATP = adenosylcob(III)inamide phosphate + ADP + H(+) [RHEA:15769]
  adenosylcob(III)inamide + GTP = adenosylcob(III)inamide phosphate + GDP + H(+) [RHEA:15765]
Step 7 of 7: adenosylcobinamide-GDP ribazoletransferase (EC 2.7.8.26). Genes: cobS (CWN80_02365, A0A444B9J4)
  alpha-ribazole + adenosylcob(III)inamide-GDP = adenosylcob(III)alamin + GMP + H(+) [RHEA:16049]
  alpha-ribazole 5'-phosphate + adenosylcob(III)inamide-GDP = adenosylcob(III)alamin 5'-phosphate + GMP + H(+) [RHEA:23560]

Not placed at a step:
Other members. Genes: cobM (CWN80_02395, K1DVR6), cobQ (CWN80_02460, K1E0C5), CWN80_02435 (K1E0D0), CWN80_02430 (K1E519), cbiN (CWN80_02405, K1E523), cbiM (CWN80_02400, K1EMH7), cobD (CWN80_02355, A0A444B9A4), CWN80_02350 (A0A444B9D9), CWN80_02390 (A0A444B9V4)

Pathway: adenosylcobalamin biosynthesis (cofactor biosynthesis) in Janibacter hoylei PVAS-1.
